Organism: Homo sapiens
Modification: phosphorylation
Evidence: text mining, prediction, high-throughput screens or automatic expansion of pathway diagrams; not curated as such by hand; the effect may be indirect

Proteins and sites reported downstream:
- FANCD2: Ser222 [Sparser; PMID 15279810]

Upstream protein: NLRP2
Protein name: NACHT, LRR and PYD domains-containing protein 2